One subsystem of Nitrospiraceae bacterium isolate NOB02 (Dengtongchu/Genome-metabolic-model), a genome-scale metabolic model of Nitrospiraceae bacterium: 166 reactions and 58 genes.
The model file names no subsystems; reactions are grouped by the subsystem or pathway that their identifiers have in BiGG, VMH, KEGG or MetaCyc, so a group may be only a fragment of its pathway.

reaction | equation | compartment | EC | gene rule | PMID
1,2 diacylglycerol transport via flipping (periplasm to cytoplasm, n-C14:0) | 1,2-Diacyl-sn-glycerol (ditetradecanoyl, n-C14:0) [periplasm] -> 1,2-Diacyl-sn-glycerol (ditetradecanoyl, n-C14:0) [cytosol] | several | - | - | -
1,2 diacylglycerol transport via flipping (periplasm to cytoplasm, n-C16:0) | 1,2-Diacyl-sn-glycerol (dihexadecanoyl, n-C16:0) [periplasm] -> 1,2-Diacyl-sn-glycerol (dihexadecanoyl, n-C16:0) [cytosol] | several | - | - | -
1,2 diacylglycerol transport via flipping (periplasm to cytoplasm, n-C18:0) | 1,2-Diacyl-sn-glycerol (dioctadecanoyl, n-C18:0) [periplasm] -> 1,2-Diacyl-sn-glycerol (dioctadecanoyl, n-C18:0) [cytosol] | several | - | - | -
1,2 diacylglycerol transport via flipping (periplasm to cytoplasm, n-C18:1) | 1,2-Diacyl-sn-glycerol (dioctadec-11-enoyl, n-C18:1) [periplasm] -> 1,2-Diacyl-sn-glycerol (dioctadec-11-enoyl, n-C18:1) [cytosol] | several | - | - | -
2-Acyl-sn-glycero-3-phosphatidate (n-C14:1) transporter via facilitated diffusion (periplasm) | 2-tetradec-7-enoyl-sn-glycerol 3-phosphate [periplasm] -> 2-tetradec-7-enoyl-sn-glycerol 3-phosphate [cytosol] | several | - | - | -
2-Acyl-sn-glycero-3-phosphatidate (n-C16:1) transporter via facilitated diffusion (periplasm) | 2-hexadec-9-enoyl-sn-glycerol 3-phosphate [periplasm] -> 2-hexadec-9-enoyl-sn-glycerol 3-phosphate [cytosol] | several | - | - | -
2-Acyl-sn-glycero-3-phosphoethanolamine (n-C12:0) transporter via facilitated diffusion (periplasm) | 2-Acyl-sn-glycero-3-phosphoethanolamine (n-C12:0) [periplasm] -> 2-Acyl-sn-glycero-3-phosphoethanolamine (n-C12:0) [cytosol] | several | - | - | -
2-Acyl-sn-glycero-3-phosphoethanolamine (n-C14:0) transporter via facilitated diffusion (periplasm) | 2-Acyl-sn-glycero-3-phosphoethanolamine (n-C14:0) [periplasm] -> 2-Acyl-sn-glycero-3-phosphoethanolamine (n-C14:0) [cytosol] | several | - | - | -
2-Acyl-sn-glycero-3-phosphoethanolamine (n-C14:1) transporter via facilitated diffusion (periplasm) | 2-Acyl-sn-glycero-3-phosphoethanolamine (n-C14:1) [periplasm] -> 2-Acyl-sn-glycero-3-phosphoethanolamine (n-C14:1) [cytosol] | several | - | - | -
2-Acyl-sn-glycero-3-phosphoethanolamine (n-C16:0) transporter via facilitated diffusion (periplasm) | 2-Acyl-sn-glycero-3-phosphoethanolamine (n-C16:0) [periplasm] -> 2-Acyl-sn-glycero-3-phosphoethanolamine (n-C16:0) [cytosol] | several | - | - | -
2-Acyl-sn-glycero-3-phosphoethanolamine (n-C16:1) transporter via facilitated diffusion (periplasm) | 2-Acyl-sn-glycero-3-phosphoethanolamine (n-C16:1) [periplasm] -> 2-Acyl-sn-glycero-3-phosphoethanolamine (n-C16:1) [cytosol] | several | - | - | -
2-Acyl-sn-glycero-3-phosphoethanolamine (n-C18:0) transporter via facilitated diffusion (periplasm) | 2-Acyl-sn-glycero-3-phosphoethanolamine (n-C18:0) [periplasm] -> 2-Acyl-sn-glycero-3-phosphoethanolamine (n-C18:0) [cytosol] | several | - | - | -
2-Acyl-sn-glycero-3-phosphoethanolamine (n-C18:1) transporter via facilitated diffusion (periplasm) | 2-Acyl-sn-glycero-3-phosphoethanolamine (n-C18:1) [periplasm] -> 2-Acyl-sn-glycero-3-phosphoethanolamine (n-C18:1) [cytosol] | several | - | - | -
2-Acyl-sn-glycero-3-phosphoglycerol (n-C12:0) transporter via facilitated diffusion (periplasm) | 2-Acyl-sn-glycero-3-phosphoglycerol (n-C12:0) [periplasm] -> 2-Acyl-sn-glycero-3-phosphoglycerol (n-C12:0) [cytosol] | several | - | - | -
2-Acyl-sn-glycero-3-phosphoglycerol (n-C14:0) transporter via facilitated diffusion (periplasm) | 2-Acyl-sn-glycero-3-phosphoglycerol (n-C14:0) [periplasm] -> 2-Acyl-sn-glycero-3-phosphoglycerol (n-C14:0) [cytosol] | several | - | - | -
2-Acyl-sn-glycero-3-phosphoglycerol (n-C14:1) transporter via facilitated diffusion (periplasm) | 2-Acyl-sn-glycero-3-phosphoglycerol (n-C14:1) [periplasm] -> 2-Acyl-sn-glycero-3-phosphoglycerol (n-C14:1) [cytosol] | several | - | - | -
2-Acyl-sn-glycero-3-phosphoglycerol (n-C16:0) transporter via facilitated diffusion (periplasm) | 2-Acyl-sn-glycero-3-phosphoglycerol (n-C16:0) [periplasm] -> 2-Acyl-sn-glycero-3-phosphoglycerol (n-C16:0) [cytosol] | several | - | - | -
2-Acyl-sn-glycero-3-phosphoglycerol (n-C16:1) transporter via facilitated diffusion (periplasm) | 2-Acyl-sn-glycero-3-phosphoglycerol (n-C16:1) [periplasm] -> 2-Acyl-sn-glycero-3-phosphoglycerol (n-C16:1) [cytosol] | several | - | - | -
2-Acyl-sn-glycero-3-phosphoglycerol (n-C18:0) transporter via facilitated diffusion (periplasm) | 2-Acyl-sn-glycero-3-phosphoglycerol (n-C18:0) [periplasm] -> 2-Acyl-sn-glycero-3-phosphoglycerol (n-C18:0) [cytosol] | several | - | - | -
2-Acyl-sn-glycero-3-phosphoglycerol (n-C18:1) transporter via facilitated diffusion (periplasm) | 2-Acyl-sn-glycero-3-phosphoglycerol (n-C18:1) [periplasm] -> 2-Acyl-sn-glycero-3-phosphoglycerol (n-C18:1) [cytosol] | several | - | - | -
2 ketogluconate transporter | 2-Dehydro-D-gluconate [periplasm] + H+ [periplasm] -> 2-Dehydro-D-gluconate [cytosol] + H+ [cytosol] | several | - | - | -
2-oxobutanoate transport out via proton symport (periplasm) | 2-Oxobutanoate [periplasm] + H+ [periplasm] -> 2-Oxobutanoate [cytosol] + H+ [cytosol] | several | - | - | -
4-hydroxybenzoate transport out via antiporter | 4-Hydroxybenzoate [cytosol] + H+ [periplasm] -> 4-Hydroxybenzoate [periplasm] + H+ [cytosol] | several | - | MEX5280442_1 | -
4 hydroxyphenylacetate transport in via proton symport periplasm | 4 Hydroxyphenylacetic acid C8H8O3 [periplasm] + H+ [periplasm] -> 4 Hydroxyphenylacetic acid C8H8O3 [cytosol] + H+ [cytosol] | several | - | - | -
O-Acetyl-L-serine export via facilitated transport | O-Acetyl-L-serine [cytosol] -> O-Acetyl-L-serine [periplasm] | several | - | MEX5283622_1 | -
Acetate reversible transport via proton symport (periplasm) | Acetate [periplasm] + H+ [periplasm] -> Acetate [cytosol] + H+ [cytosol] | several | - | MEX5283435_1 | -
AEP transport via ABC system periplasm | 2-Aminoethylphosphonate [periplasm] + ATP [cytosol] + H2O [cytosol] -> 2-Aminoethylphosphonate [cytosol] + ADP [cytosol] + H+ [cytosol] + Phosphate [cytosol] | several | - | MEX5280951_1 | -
Copper transport in via permease  no H | Silver [periplasm] -> Silver [cytosol] | several | - | - | -
D-alanyl-D-alanine (DalaDala) transport via ABC system (periplasm) | D-Alanyl-D-alanine [periplasm] + ATP [cytosol] + H2O [cytosol] -> ADP [cytosol] + D-Alanyl-D-alanine [cytosol] + H+ [cytosol] + Phosphate [cytosol] | several | - | - | -
L-alanine transport via ABC system (periplasm) | L-Alanine [periplasm] + ATP [cytosol] + H2O [cytosol] -> ADP [cytosol] + L-Alanine [cytosol] + H+ [cytosol] + Phosphate [cytosol] | several | - | MEX5283194_1 | -
Ampicilin transport  periplasm | Ampicillin [periplasm] -> Ampicillin [cytosol] | several | - | - | -
Arsenate reversible transport via symport (periplasm) | Arsenate [periplasm] + H+ [periplasm] -> Arsenate [cytosol] + H+ [cytosol] | several | - | MEX5280344_1 | -
L-aspartate transport via ABC system (periplasm) | L-Aspartate [periplasm] + ATP [cytosol] + H2O [cytosol] -> ADP [cytosol] + L-Aspartate [cytosol] + H+ [cytosol] + Phosphate [cytosol] | several | 3.6.3.21 | MEX5281465_1 | -
Bicarbonate transport via ABC system (periplasm) | ATP [cytosol] + H2O [cytosol] + Bicarbonate [periplasm] -> ADP [cytosol] + H+ [cytosol] + Bicarbonate [cytosol] + Phosphate [cytosol] | several | - | MEX5281535_1 | -
Butanol transport via proton symport (periplasm) | Butanol [periplasm] + H+ [periplasm] -> Butanol [cytosol] + H+ [cytosol] | several | - | - | -
Butanesulfonate transport via ABC system (periplasm) | ATP [cytosol] + Butanesulfonate [periplasm] + H2O [cytosol] -> ADP [cytosol] + Butanesulfonate [cytosol] + H+ [cytosol] + Phosphate [cytosol] | several | - | MEX5280743_1 | -
Butyrate transport via sodium symport (periplasm) | Butyrate (n-C4:0) [periplasm] + Sodium [periplasm] -> Butyrate (n-C4:0) [cytosol] + Sodium [cytosol] | several | - | - | -
Benzyl alcohol transport in via proton symport (periplasm) | Benzyl alcohol [periplasm] + H+ [periplasm] -> Benzyl alcohol [cytosol] + H+ [cytosol] | several | - | - | -
Benzaldehyde transport in via proton symport (periplasm) | Benzaldehyde [periplasm] + H+ [periplasm] -> Benzaldehyde [cytosol] + H+ [cytosol] | several | - | - | -
Benzoate transport in via proton symport (periplasm) | Benzoate [periplasm] + H+ [periplasm] -> Benzoate [cytosol] + H+ [cytosol] | several | - | - | -
Chloramphenicol transport via diffusion  periplasm to cytosol | Chloramphenicol [periplasm] -> Chloramphenicol [cytosol] | several | - | - | -
CO2 transporter via diffusion (periplasm) | CO2 [periplasm] <-> CO2 [cytosol] | several | - | none (spontaneous) | -
Copper transport via ABC system (periplasm) | ATP [cytosol] + Copper [periplasm] + H2O [cytosol] -> ADP [cytosol] + Copper [cytosol] + H+ [cytosol] + Phosphate [cytosol] | several | 3.6.3.4 | MEX5282114_1 or MEX5283187_1 | -
Cyanate transport via proton symport  periplasm | Hydrogen cyanide [periplasm] + H+ [periplasm] -> Hydrogen cyanide [cytosol] + H+ [cytosol] | several | - | - | -
Cyanate transport via proton symport (periplasm) | Cyanate [periplasm] + H+ [periplasm] -> Cyanate [cytosol] + H+ [cytosol] | several | - | - | -
M-diaminopimelic acid ABC transport (periplasm) | Meso-2,6-Diaminoheptanedioate [periplasm] + ATP [cytosol] + H2O [cytosol] -> Meso-2,6-Diaminoheptanedioate [cytosol] + ADP [cytosol] + H+ [cytosol] + Phosphate [cytosol] | several | - | - | -
Ethanesulfonate transport via ABC system (periplasm) | ATP [cytosol] + Ethanesulfonate [periplasm] + H2O [cytosol] -> ADP [cytosol] + Ethanesulfonate [cytosol] + H+ [cytosol] + Phosphate [cytosol] | several | - | - | -
Ethanol reversible transport via diffusion (periplasm) | Ethanol [periplasm] <-> Ethanol [cytosol] | several | - | none (spontaneous) | -
Fatty-acid--CoA ligase (isobutanoate transport via vectoral Co-A coupling) | ATP [cytosol] + CoA [cytosol] + H+ [periplasm] + Isobutyrate [periplasm] -> AMP [cytosol] + H+ [cytosol] + Isobutyryl-CoA [cytosol] + Diphosphate [cytosol] | several | - | - | -
Fatty-acid--CoA ligase (isovalerate transport via vectoral Co-A coupling) | 3-Methylbutanoic acid [periplasm] + ATP [cytosol] + CoA [cytosol] + H+ [periplasm] -> AMP [cytosol] + H+ [cytosol] + Isovaleryl-CoA [cytosol] + Diphosphate [cytosol] | several | - | - | -
Fatty-acid--CoA ligase (pentanoate / valerate transport via vectoral Co-A coupling) | ATP [cytosol] + CoA [cytosol] + H+ [periplasm] + Pentanoate [periplasm] -> AMP [cytosol] + H+ [cytosol] + Diphosphate [cytosol] + Pentanoyl-CoA [cytosol] | several | - | - | -
FAD transporter, periplasm | FAD [cytosol] -> FAD [periplasm] | several | - | MEX5280988_1 | -
Iron (III) transport via ABC system (GTP) (periplasm) | Iron (Fe3+) [periplasm] + GTP [cytosol] + H2O [cytosol] -> Iron (Fe3+) [cytosol] + GDP [cytosol] + H+ [cytosol] + Phosphate [cytosol] | several | - | MEX5283471_1 | -
Enterochelin transport2 via ABC system periplasm | ATP [cytosol] + Enterochelin [cytosol] + H2O [cytosol] -> ADP [cytosol] + Enterochelin [periplasm] + H+ [cytosol] + Phosphate [cytosol] | several | - | MEX5282064_1 | -
Enterochelin transport (secretion) | Enterochelin [cytosol] + H+ [periplasm] -> Enterochelin [periplasm] + H+ [cytosol] | several | - | MEX5280117_1 | -
FMN transporter, periplasm | FMN C17H19N4O9P [cytosol] -> FMN C17H19N4O9P [periplasm] | several | - | MEX5280988_1 | -
Formate transport via diffusion (cytoplasm to periplasm) | Formate [cytosol] -> Formate [periplasm] | several | - | - | -
Sn-glycerol-3-phosphocholine transport via ABC system (periplasm) | ATP [cytosol] + Sn-Glycero-3-phosphocholine [periplasm] + H2O [cytosol] -> ADP [cytosol] + Sn-Glycero-3-phosphocholine [cytosol] + H+ [cytosol] + Phosphate [cytosol] | several | - | MEX5282754_1 | -
Sn-glycerol-3-phosphoethanolamine transport via ABC system (periplasm) | ATP [cytosol] + Sn-Glycero-3-phosphoethanolamine [periplasm] + H2O [cytosol] -> ADP [cytosol] + Sn-Glycero-3-phosphoethanolamine [cytosol] + H+ [cytosol] + Phosphate [cytosol] | several | - | MEX5282754_1 | -
Sn-glycerol-3-phosphoglycerol transport via ABC system (periplasm) | ATP [cytosol] + Glycerophosphoglycerol [periplasm] + H2O [cytosol] -> ADP [cytosol] + Glycerophosphoglycerol [cytosol] + H+ [cytosol] + Phosphate [cytosol] | several | - | MEX5282754_1 | -
Sn-glycerol-3-phosphoethanolamine transport via ABC system (periplasm) | ATP [cytosol] + Sn-Glycero-3-phospho-1-inositol [periplasm] + H2O [cytosol] -> ADP [cytosol] + Sn-Glycero-3-phospho-1-inositol [cytosol] + H+ [cytosol] + Phosphate [cytosol] | several | - | MEX5282754_1 | -
D-galacturonate transport via proton symport, reversible (periplasm) | D-Galacturonate [periplasm] + H+ [periplasm] -> D-Galacturonate [cytosol] + H+ [cytosol] | several | - | MEX5280401_1 | -
D-gluconate transport via proton symport, reversible (periplasm) | D-Gluconate [periplasm] + H+ [periplasm] -> D-Gluconate [cytosol] + H+ [cytosol] | several | - | - | -
D-glucuronate transport via proton symport, reversible (periplasm) | D-Glucuronate [periplasm] + H+ [periplasm] -> D-Glucuronate [cytosol] + H+ [cytosol] | several | - | MEX5280401_1 | -
D-glucose transport via ABC system (periplasm) | ATP [cytosol] + D-Glucose [periplasm] + H2O [cytosol] -> ADP [cytosol] + D-Glucose [cytosol] + H+ [cytosol] + Phosphate [cytosol] | several | 3.6.3.17 | MEX5282754_1 | -
L-glutamate transport via ABC system (periplasm) | ATP [cytosol] + L-Glutamate [periplasm] + H2O [cytosol] -> ADP [cytosol] + L-Glutamate [cytosol] + H+ [cytosol] + Phosphate [cytosol] | several | 3.6.3.21 | MEX5281465_1 | -
Glycine betaine transport via proton antiport (periplasm) | Glycine betaine [cytosol] + H+ [periplasm] -> Glycine betaine [periplasm] + H+ [cytosol] | several | - | MEX5281345_1 | -
Sn-Glycerol 2-phosphate transport via ABC system (periplasm) | ATP [cytosol] + Glycerol 2-phosphate [periplasm] + H2O [cytosol] -> ADP [cytosol] + Glycerol 2-phosphate [cytosol] + H+ [cytosol] + Phosphate [cytosol] | several | - | MEX5282754_1 | -
Sn-Glycerol 3-phosphate transport via ABC system (periplasm) | ATP [cytosol] + Glycerol 3-phosphate [periplasm] + H2O [cytosol] -> ADP [cytosol] + Glycerol 3-phosphate [cytosol] + H+ [cytosol] + Phosphate [cytosol] | several | 3.6.3.20 | MEX5282754_1 | -
Glycerol transport via channel (periplasm) | Glycerol [cytosol] <-> Glycerol [periplasm] | several | - | none (spontaneous) | -
Glycine transport via facillitated diffusion | Glycine [cytosol] <-> Glycine [periplasm] | several | - | - | -
Guanine transport via diffusion (periplasm) | Guanine [periplasm] <-> Guanine [cytosol] | several | - | - | -
H2O transport via diffusion (periplasm) | H2O [periplasm] <-> H2O [cytosol] | several | - | MEX5280708_1 (can also be spontaneous) | -
Hydrogen transport diffusion (periplasm) | Hydrogen [periplasm] <-> Hydrogen [cytosol] | several | - | MEX5281682_1 (can also be spontaneous) | -
S 3 Hydroxyacetylthio acid transport diffusion C40   periplasm | 3 Hydroxy 4 acetylthiobutanoic acid [periplasm] <-> 3 Hydroxy 4 acetylthiobutanoic acid [cytosol] | several | - | - | -
L-histidine transport via ABC system (periplasm) | ATP [cytosol] + H2O [cytosol] + L-Histidine [periplasm] -> ADP [cytosol] + H+ [cytosol] + L-Histidine [cytosol] + Phosphate [cytosol] | several | 3.6.3.21 | MEX5283194_1 | -
Hypoxanthine transport (periplasm) | Hypoxanthine [periplasm] <-> Hypoxanthine [cytosol] | several | - | - | -
L-isoleucine transport out via proton antiport (periplasm) | H+ [periplasm] + L-Isoleucine [cytosol] -> H+ [cytosol] + L-Isoleucine [periplasm] | several | - | - | -
Indole transport via proton symport, irreversible (periplasm) | H+ [periplasm] + Indole [periplasm] -> H+ [cytosol] + Indole [cytosol] | several | - | MEX5281058_1 or (MEX5281057_1 and MEX5281058_1) or (MEX5281057_1 and MEX5282180_1) or (MEX5281057_1 and MEX5282319_1) | -
Isethionate transport via ABC system (periplasm) | ATP [cytosol] + H2O [cytosol] + Isethionic acid [periplasm] -> ADP [cytosol] + H+ [cytosol] + Isethionic acid [cytosol] + Phosphate [cytosol] | several | - | MEX5280743_1 | -
L-cysteate transport via ABC system (periplasm) | L-Cysteate [periplasm] + ATP [cytosol] + H2O [cytosol] -> L-Cysteate [cytosol] + ADP [cytosol] + H+ [cytosol] + Phosphate [cytosol] | several | - | - | -
L-lysine transport out via proton antiport (cytoplasm to periplasm) | H+ [periplasm] + L-Lysine [cytosol] -> H+ [cytosol] + L-Lysine [periplasm] | several | - | - | -
Maltohexaose transport via ABC system (periplasm) | ATP [cytosol] + H2O [cytosol] + Maltohexaose [periplasm] -> ADP [cytosol] + H+ [cytosol] + Maltohexaose [cytosol] + Phosphate [cytosol] | several | - | MEX5282754_1 | -
Maltose transport via ABC system (periplasm) | ATP [cytosol] + H2O [cytosol] + Maltose [periplasm] -> ADP [cytosol] + H+ [cytosol] + Maltose [cytosol] + Phosphate [cytosol] | several | 3.6.3.19 | MEX5282754_1 | -
Methanol reversible transport via diffusion (periplasm) | Methanol [periplasm] <-> Methanol [cytosol] | several | - | none (spontaneous) | -
D-methionine transport via ABC system (periplasm) | ATP [cytosol] + H2O [cytosol] + D-Methionine [periplasm] -> ADP [cytosol] + H+ [cytosol] + D-Methionine [cytosol] + Phosphate [cytosol] | several | - | MEX5281108_1 or MEX5281866_1 | -
Magnesium transport in via proton symport (periplasm) | H+ [periplasm] + Magnesium [periplasm] -> H+ [cytosol] + Magnesium [cytosol] | several | - | MEX5281812_1 | -
Methanesulfonate transport via ABC system (periplasm) | ATP [cytosol] + H2O [cytosol] + Methanesulfonate [periplasm] -> ADP [cytosol] + H+ [cytosol] + Methanesulfonate [cytosol] + Phosphate [cytosol] | several | - | - | -
Passive diffusion | M-Xylene [periplasm] <-> M-Xylene [cytosol] | several | - | - | -
Ammonia transport out via proton antiport | H+ [periplasm] + Ammonium [cytosol] -> H+ [cytosol] + Ammonium [periplasm] | several | - | MEX5282428_1 | -
Nitrate transport via ABC system (periplasm) | ATP [cytosol] + H2O [cytosol] + Nitrate [periplasm] -> ADP [cytosol] + H+ [cytosol] + Nitrate [cytosol] + Phosphate [cytosol] | several | 3.6.3.26 | MEX5281535_1 or (MEX5281535_1 and MEX5281536_1) | -
Nitrate transport in via proton symport (periplasm) | H+ [periplasm] + Nitrate [periplasm] -> H+ [cytosol] + Nitrate [cytosol] | several | - | MEX5281517_1 | -
Phosphatidate transport via ABC system (n-C12:0, periplasm) | ATP [cytosol] + H2O [cytosol] + 1,2-didodecanoyl-sn-glycerol 3-phosphate [cytosol] -> ADP [cytosol] + H+ [cytosol] + 1,2-didodecanoyl-sn-glycerol 3-phosphate [periplasm] + Phosphate [cytosol] | several | - | MEX5280985_1 or MEX5281135_1 or MEX5283460_1 | -
Phosphatidate transport via ABC system (n-C14:0, periplasm) | ATP [cytosol] + H2O [cytosol] + 1,2-ditetradecanoyl-sn-glycerol 3-phosphate [cytosol] -> ADP [cytosol] + H+ [cytosol] + 1,2-ditetradecanoyl-sn-glycerol 3-phosphate [periplasm] + Phosphate [cytosol] | several | - | MEX5280985_1 or MEX5281135_1 or MEX5283460_1 | -
Phosphatidate transport via ABC system (n-C14:1, periplasm) | ATP [cytosol] + H2O [cytosol] + 1,2-ditetradec-7-enoyl-sn-glycerol 3-phosphate [cytosol] -> ADP [cytosol] + H+ [cytosol] + 1,2-ditetradec-7-enoyl-sn-glycerol 3-phosphate [periplasm] + Phosphate [cytosol] | several | - | MEX5280985_1 or MEX5281135_1 or MEX5283460_1 | -
Phosphatidate transport via ABC system (n-C16:0, periplasm) | ATP [cytosol] + H2O [cytosol] + 1,2-dihexadecanoyl-sn-glycerol 3-phosphate [cytosol] -> ADP [cytosol] + H+ [cytosol] + 1,2-dihexadecanoyl-sn-glycerol 3-phosphate [periplasm] + Phosphate [cytosol] | several | - | MEX5280985_1 or MEX5281135_1 or MEX5283460_1 | -
Phosphatidate transport via ABC system (n-C16:1, periplasm) | ATP [cytosol] + H2O [cytosol] + 1,2-dihexadec-9-enoyl-sn-glycerol 3-phosphate [cytosol] -> ADP [cytosol] + H+ [cytosol] + 1,2-dihexadec-9-enoyl-sn-glycerol 3-phosphate [periplasm] + Phosphate [cytosol] | several | - | MEX5280985_1 or MEX5281135_1 or MEX5283460_1 | -
Phosphatidate transport via ABC system (n-C18:0, periplasm) | ATP [cytosol] + H2O [cytosol] + 1,2-dioctadecanoyl-sn-glycerol 3-phosphate [cytosol] -> ADP [cytosol] + H+ [cytosol] + 1,2-dioctadecanoyl-sn-glycerol 3-phosphate [periplasm] + Phosphate [cytosol] | several | - | MEX5280985_1 or MEX5281135_1 or MEX5283460_1 | -
Phosphatidate transport via ABC system (n-C18:1, periplasm) | ATP [cytosol] + H2O [cytosol] + 1,2-dioctadec-11-enoyl-sn-glycerol 3-phosphate [cytosol] -> ADP [cytosol] + H+ [cytosol] + 1,2-dioctadec-11-enoyl-sn-glycerol 3-phosphate [periplasm] + Phosphate [cytosol] | several | - | MEX5280985_1 or MEX5281135_1 or MEX5283460_1 | -
Phosphatidylethanolamine transport via ABC system (n-C12:0, periplasm) | ATP [cytosol] + H2O [cytosol] + Phosphatidylethanolamine (didodecanoyl, n-C12:0) [cytosol] -> ADP [cytosol] + H+ [cytosol] + Phosphatidylethanolamine (didodecanoyl, n-C12:0) [periplasm] + Phosphate [cytosol] | several | - | MEX5280985_1 or MEX5281135_1 or MEX5283460_1 | -
Phosphatidylethanolamine transport via ABC system (n-C14:0, periplasm) | ATP [cytosol] + H2O [cytosol] + Phosphatidylethanolamine (ditetradecanoyl, n-C14:0) [cytosol] -> ADP [cytosol] + H+ [cytosol] + Phosphatidylethanolamine (ditetradecanoyl, n-C14:0) [periplasm] + Phosphate [cytosol] | several | - | MEX5280985_1 or MEX5281135_1 or MEX5283460_1 | -
Phosphatidylethanolamine transport via ABC system (n-C14:1, periplasm) | ATP [cytosol] + H2O [cytosol] + Phosphatidylethanolamine (ditetradec-7-enoyl, n-C14:1) [cytosol] -> ADP [cytosol] + H+ [cytosol] + Phosphatidylethanolamine (ditetradec-7-enoyl, n-C14:1) [periplasm] + Phosphate [cytosol] | several | - | MEX5280985_1 or MEX5281135_1 or MEX5283460_1 | -
Phosphatidylethanolamine transport via ABC system (n-C16:0, periplasm) | ATP [cytosol] + H2O [cytosol] + Phosphatidylethanolamine (dihexadecanoyl, n-C16:0) [cytosol] -> ADP [cytosol] + H+ [cytosol] + Phosphatidylethanolamine (dihexadecanoyl, n-C16:0) [periplasm] + Phosphate [cytosol] | several | - | MEX5280985_1 or MEX5281135_1 or MEX5283460_1 | -
Phosphatidylethanolamine transport via ABC system (n-C16:1, periplasm) | ATP [cytosol] + H2O [cytosol] + Phosphatidylethanolamine (dihexadec-9enoyl, n-C16:1) [cytosol] -> ADP [cytosol] + H+ [cytosol] + Phosphatidylethanolamine (dihexadec-9enoyl, n-C16:1) [periplasm] + Phosphate [cytosol] | several | - | MEX5280985_1 or MEX5281135_1 or MEX5283460_1 | -
Phosphatidylethanolamine transport via ABC system (n-C18:0, periplasm) | ATP [cytosol] + H2O [cytosol] + Phosphatidylethanolamine (dioctadecanoyl, n-C18:0) [cytosol] -> ADP [cytosol] + H+ [cytosol] + Phosphatidylethanolamine (dioctadecanoyl, n-C18:0) [periplasm] + Phosphate [cytosol] | several | - | MEX5280985_1 or MEX5281135_1 or MEX5283460_1 | -
Phosphatidylethanolamine transport via ABC system (n-C18:1, periplasm) | ATP [cytosol] + H2O [cytosol] + Phosphatidylethanolamine (dioctadec-11-enoyl, n-C18:1) [cytosol] -> ADP [cytosol] + H+ [cytosol] + Phosphatidylethanolamine (dioctadec-11-enoyl, n-C18:1) [periplasm] + Phosphate [cytosol] | several | - | MEX5280985_1 or MEX5281135_1 or MEX5283460_1 | -
Phosphatidylglycerol transport via ABC system (n-C12:0, periplasm) | ATP [cytosol] + H2O [cytosol] + Phosphatidylglycerol (didodecanoyl, n-C12:0) [cytosol] -> ADP [cytosol] + H+ [cytosol] + Phosphatidylglycerol (didodecanoyl, n-C12:0) [periplasm] + Phosphate [cytosol] | several | - | MEX5280985_1 or MEX5281135_1 or MEX5283460_1 | -
Phosphatidylglycerol transport via ABC system (n-C14:0, periplasm) | ATP [cytosol] + H2O [cytosol] + Phosphatidylglycerol (ditetradecanoyl, n-C14:0) [cytosol] -> ADP [cytosol] + H+ [cytosol] + Phosphatidylglycerol (ditetradecanoyl, n-C14:0) [periplasm] + Phosphate [cytosol] | several | - | MEX5280985_1 or MEX5281135_1 or MEX5283460_1 | -
Phosphatidylglycerol transport via ABC system (n-C14:1, periplasm) | ATP [cytosol] + H2O [cytosol] + Phosphatidylglycerol (ditetradec-7-enoyl, n-C14:1) [cytosol] -> ADP [cytosol] + H+ [cytosol] + Phosphatidylglycerol (ditetradec-7-enoyl, n-C14:1) [periplasm] + Phosphate [cytosol] | several | - | MEX5280985_1 or MEX5281135_1 or MEX5283460_1 | -
Phosphatidylglycerol transport via ABC system (n-C16:0, periplasm) | ATP [cytosol] + H2O [cytosol] + Phosphatidylglycerol (dihexadecanoyl, n-C16:0) [cytosol] -> ADP [cytosol] + H+ [cytosol] + Phosphatidylglycerol (dihexadecanoyl, n-C16:0) [periplasm] + Phosphate [cytosol] | several | - | MEX5280985_1 or MEX5281135_1 or MEX5283460_1 | -
Phosphatidylglycerol transport via ABC system (n-C16:1, periplasm) | ATP [cytosol] + H2O [cytosol] + Phosphatidylglycerol (dihexadec-9-enoyl, n-C16:1) [cytosol] -> ADP [cytosol] + H+ [cytosol] + Phosphatidylglycerol (dihexadec-9-enoyl, n-C16:1) [periplasm] + Phosphate [cytosol] | several | - | MEX5280985_1 or MEX5281135_1 or MEX5283460_1 | -
Phosphatidylglycerol transport via ABC system (n-C18:0, periplasm) | ATP [cytosol] + H2O [cytosol] + Phosphatidylglycerol (dioctadecanoyl, n-C18:0) [cytosol] -> ADP [cytosol] + H+ [cytosol] + Phosphatidylglycerol (dioctadecanoyl, n-C18:0) [periplasm] + Phosphate [cytosol] | several | - | MEX5280985_1 or MEX5281135_1 or MEX5283460_1 | -
Phosphatidylglycerol transport via ABC system (n-C18:1, periplasm) | ATP [cytosol] + H2O [cytosol] + Phosphatidylglycerol (dioctadec-11-enoyl, n-C18:1) [cytosol] -> ADP [cytosol] + H+ [cytosol] + Phosphatidylglycerol (dioctadec-11-enoyl, n-C18:1) [periplasm] + Phosphate [cytosol] | several | - | MEX5280985_1 or MEX5281135_1 or MEX5283460_1 | -
Phosphatidylglycerophosphate transport via ABC system (n-C12:0, periplasm) | ATP [cytosol] + H2O [cytosol] + Phosphatidylglycerophosphate (didodecanoyl, n-C12:0) [cytosol] -> ADP [cytosol] + H+ [cytosol] + Phosphatidylglycerophosphate (didodecanoyl, n-C12:0) [periplasm] + Phosphate [cytosol] | several | - | MEX5280985_1 or MEX5281135_1 or MEX5283460_1 | -
Phosphatidylglycerophosphate transport via ABC system (n-C14:0, periplasm) | ATP [cytosol] + H2O [cytosol] + Phosphatidylglycerophosphate (ditetradecanoyl, n-C14:0) [cytosol] -> ADP [cytosol] + H+ [cytosol] + Phosphatidylglycerophosphate (ditetradecanoyl, n-C14:0) [periplasm] + Phosphate [cytosol] | several | - | MEX5280985_1 or MEX5281135_1 or MEX5283460_1 | -
Phosphatidylglycerophosphate transport via ABC system (n-C14:1, periplasm) | ATP [cytosol] + H2O [cytosol] + Phosphatidylglycerophosphate (ditetradec-7-enoyl, n-C14:1) [cytosol] -> ADP [cytosol] + H+ [cytosol] + Phosphatidylglycerophosphate (ditetradec-7-enoyl, n-C14:1) [periplasm] + Phosphate [cytosol] | several | - | MEX5280985_1 or MEX5281135_1 or MEX5283460_1 | -
Phosphatidylglycerophosphate transport via ABC system (n-C16:0, periplasm) | ATP [cytosol] + H2O [cytosol] + Phosphatidylglycerophosphate (dihexadecanoyl, n-C16:0) [cytosol] -> ADP [cytosol] + H+ [cytosol] + Phosphatidylglycerophosphate (dihexadecanoyl, n-C16:0) [periplasm] + Phosphate [cytosol] | several | - | MEX5280985_1 or MEX5281135_1 or MEX5283460_1 | -
Phosphatidylglycerophosphate transport via ABC system (n-C16:1, periplasm) | ATP [cytosol] + H2O [cytosol] + Phosphatidylglycerophosphate (dihexadec-9-enoyl, n-C16:1) [cytosol] -> ADP [cytosol] + H+ [cytosol] + Phosphatidylglycerophosphate (dihexadec-9-enoyl, n-C16:1) [periplasm] + Phosphate [cytosol] | several | - | MEX5280985_1 or MEX5281135_1 or MEX5283460_1 | -
Phosphatidylglycerophosphate transport via ABC system (n-C18:0, periplasm) | ATP [cytosol] + H2O [cytosol] + Phosphatidylglycerophosphate (dioctadecanoyl, n-C18:0) [cytosol] -> ADP [cytosol] + H+ [cytosol] + Phosphatidylglycerophosphate (dioctadecanoyl, n-C18:0) [periplasm] + Phosphate [cytosol] | several | - | MEX5280985_1 or MEX5281135_1 or MEX5283460_1 | -
Phosphatidylglycerophosphate transport via ABC system (n-C18:1, periplasm) | ATP [cytosol] + H2O [cytosol] + Phosphatidylglycerophosphate (dioctadec-11-enoyl, n-C18:1) [cytosol] -> ADP [cytosol] + H+ [cytosol] + Phosphatidylglycerophosphate (dioctadec-11-enoyl, n-C18:1) [periplasm] + Phosphate [cytosol] | several | - | MEX5280985_1 or MEX5281135_1 or MEX5283460_1 | -
Inorganic diphosphatase (one proton translocation) (periplasm) | H2O [cytosol] + Diphosphate [cytosol] -> H+ [periplasm] + 2 Phosphate [cytosol] | several | 3.6.1.1 | MEX5280066_1 | -
Na+/Propionate symporter (periplasm) | Sodium [periplasm] + Propionate (n-C3:0) [periplasm] -> Sodium [cytosol] + Propionate (n-C3:0) [cytosol] | several | - | - | -
Pyrrolo quinoline quinone transport inner membrane | Reduced pyrroloquinoline-quinone [cytosol] <-> Reduced pyrroloquinoline-quinone [periplasm] | several | - | - | -
Pyrrolo quinoline quinone transport inner membrane | Pyrroloquinoline-quinone [cytosol] <-> Pyrroloquinoline-quinone [periplasm] | several | - | - | -
L-Prolinylglycine (Pro-Gly) transport via ABC system (periplasm) | ATP [cytosol] + H2O [cytosol] + L-Prolinylglycine [periplasm] -> ADP [cytosol] + H+ [cytosol] + Phosphate [cytosol] + L-Prolinylglycine [cytosol] | several | - | - | -
L-proline transport via ABC system (periplasm) | ATP [cytosol] + H2O [cytosol] + L-Proline [periplasm] -> ADP [cytosol] + H+ [cytosol] + Phosphate [cytosol] + L-Proline [cytosol] | several | - | MEX5283194_1 | -
Putrescine transport via ABC system (periplasm) | ATP [cytosol] + H2O [cytosol] + Putrescine [periplasm] -> ADP [cytosol] + H+ [cytosol] + Phosphate [cytosol] + Putrescine [cytosol] | several | 3.6.3.31 | (MEX5283413_1 and MEX5283415_1) or (MEX5280951_1 and MEX5283414_1 and MEX5283415_1 and MEX5283416_1) | -
Pyruvate transport via sodium symport | Sodium [periplasm] + Pyruvate [periplasm] -> Sodium [cytosol] + Pyruvate [cytosol] | several | - | - | -
P methyltoluene passive diffusion | P-methyltoluene [periplasm] -> P-methyltoluene [cytosol] | several | - | - | -
R 3 Hydroxy acid transport diffusion C90   periplasm | 3 hydroxynonanoic acid [periplasm] <-> 3 hydroxynonanoic acid [cytosol] | several | - | - | -
R 3 Hydroxyacetylthio acid transport diffusion C60   periplasm | 3 Hydroxy 6acetylthiohexanoic acid [periplasm] <-> 3 Hydroxy 6acetylthiohexanoic acid [cytosol] | several | - | - | -
D-ribose transport via ABC system (periplasm) | ATP [cytosol] + H2O [cytosol] + D-Ribose [periplasm] -> ADP [cytosol] + H+ [cytosol] + Phosphate [cytosol] + D-Ribose [cytosol] | several | 3.6.3.17 | MEX5282114_1 | -
Salmochelin S4 transport via ABC system periplasm | ATP [cytosol] + H2O [cytosol] + Salmochelin-S4 [cytosol] -> ADP [cytosol] + H+ [cytosol] + Phosphate [cytosol] + Salmochelin-S4 [periplasm] | several | - | MEX5282064_1 | -
Sulfite transport via ABC system (periplasm) | ATP [cytosol] + H2O [cytosol] + Sulfite [periplasm] -> ADP [cytosol] + H+ [cytosol] + Phosphate [cytosol] + Sulfite [cytosol] | several | - | (MEX5282016_1 and MEX5282018_1) or (MEX5282016_1 and MEX5282017_1 and MEX5282018_1) | -
Succinate transport via proton symport (2 H) (periplasm) | 2 H+ [periplasm] + Succinate [periplasm] -> 2 H+ [cytosol] + Succinate [cytosol] | several | - | MEX5283435_1 | -
Sulfoacetate transport via ABC system (periplasm) | ATP [cytosol] + H2O [cytosol] + Sulfoacetate [periplasm] -> ADP [cytosol] + H+ [cytosol] + Phosphate [cytosol] + Sulfoacetate [cytosol] | several | - | - | -
Taurine transport via ABC system (periplasm) | ATP [cytosol] + H2O [cytosol] + Taurine [periplasm] -> ADP [cytosol] + H+ [cytosol] + Phosphate [cytosol] + Taurine [cytosol] | several | 3.6.3.36 | MEX5280743_1 | -
Thiocyanate transport via diffusion  periplasm to periplasm | Thiocyanate [periplasm] <-> Thiocyanate [cytosol] | several | - | none (spontaneous) | -
Trinitrotoluene transport via diffusion  periplasm to cytosol  irreversible | 2 4 6 Trinitrotoluene [periplasm] -> 2 4 6 Trinitrotoluene [cytosol] | several | - | - | -
Toluene transport via diffusion | Toluene [periplasm] -> Toluene [cytosol] | several | - | - | -
Tetracycline transport | H+ [periplasm] + Tetracycline [periplasm] -> H+ [cytosol] + Tetracycline [cytosol] | several | - | - | -
L-valine transport out via proton antiport (periplasm) | H+ [periplasm] + L-Valine [cytosol] -> H+ [cytosol] + L-Valine [periplasm] | several | - | - | -
Calcium transport via ABC system (periplasm) | ATP [cytosol] + Calcium [cytosol] + H2O [cytosol] -> ADP [cytosol] + Calcium [periplasm] + H+ [cytosol] + Phosphate [cytosol] | several | 3.6.3.8 | - | -
Calcium transport via ABC system (periplasm) | ATP [cytosol] + Calcium [periplasm] + H2O [cytosol] -> ADP [cytosol] + Calcium [cytosol] + H+ [cytosol] + Phosphate [cytosol] | several | 3.6.3.8 | MEX5280880_1 or MEX5283904_1 | -
Cadmium (Cd+2) transport out via proton antiport (periplasm) | Cadmium [cytosol] + H+ [periplasm] + Potassium [periplasm] -> Cadmium [periplasm] + H+ [cytosol] + Potassium [cytosol] | several | - | MEX5282227_1 or (MEX5283137_1 and MEX5283138_1 and MEX5283417_1) or (MEX5283330_1 and MEX5283331_1 and MEX5283332_1) or (MEX5282227_1 and MEX5283137_1 and MEX5283138_1 and MEX5283417_1) or (MEX5282227_1 and MEX5283330_1 and MEX5283331_1 and MEX5283332_1) | -
Ammonium transport out via K+ antiport (periplasm) | Potassium [cytosol] + Ammonium [periplasm] -> Potassium [periplasm] + Ammonium [cytosol] | several | - | MEX5281541_1 | -
Cobalt transport out via proton antiporter (periplasm) | Co2+ [cytosol] + H+ [periplasm] + Potassium [periplasm] -> Co2+ [periplasm] + H+ [cytosol] + Potassium [cytosol] | several | - | MEX5282227_1 or (MEX5283137_1 and MEX5283138_1 and MEX5283417_1) or (MEX5283330_1 and MEX5283331_1 and MEX5283332_1) or (MEX5282227_1 and MEX5283137_1 and MEX5283138_1 and MEX5283417_1) or (MEX5282227_1 and MEX5283330_1 and MEX5283331_1 and MEX5283332_1) | -
Iron(II) transport out via antiport (periplasm) | Fe2+ [cytosol] + H+ [periplasm] + Potassium [periplasm] -> Fe2+ [periplasm] + H+ [cytosol] + Potassium [cytosol] | several | - | (MEX5283137_1 and MEX5283138_1 and MEX5283417_1) or (MEX5283330_1 and MEX5283331_1 and MEX5283332_1) or (MEX5282227_1 and MEX5283137_1 and MEX5283138_1 and MEX5283417_1) or (MEX5282227_1 and MEX5283330_1 and MEX5283331_1 and MEX5283332_1) | -
Iron (II) transport via ABC system (GTP) (periplasm) | Fe2+ [periplasm] + GTP [cytosol] + H2O [cytosol] -> Fe2+ [cytosol] + GDP [cytosol] + H+ [cytosol] + Phosphate [cytosol] | several | - | MEX5283471_1 | -
H+/K+ gastric/non-gastric P-ATPase and ABC ATPase (periplasm) | ATP [cytosol] + H2O [cytosol] + Potassium [periplasm] -> ADP [cytosol] + H+ [periplasm] + Potassium [cytosol] + Phosphate [cytosol] | several | 3.6.3.10, 3.6.3.12 | MEX5282081_1 and MEX5282083_1 | -
Nickel transport out via antiport (periplasm) | H+ [periplasm] + Potassium [periplasm] + Nickel [cytosol] -> H+ [cytosol] + Potassium [cytosol] + Nickel [periplasm] | several | - | MEX5282227_1 or (MEX5283137_1 and MEX5283138_1 and MEX5283417_1) or (MEX5283330_1 and MEX5283331_1 and MEX5283332_1) or (MEX5282227_1 and MEX5283137_1 and MEX5283138_1 and MEX5283417_1) or (MEX5282227_1 and MEX5283330_1 and MEX5283331_1 and MEX5283332_1) | -
Zinc transport out via antiport (periplasm) | H+ [periplasm] + Potassium [periplasm] + Zinc [cytosol] -> H+ [cytosol] + Potassium [cytosol] + Zinc [periplasm] | several | - | MEX5282227_1 or (MEX5283137_1 and MEX5283138_1 and MEX5283417_1) or (MEX5283330_1 and MEX5283331_1 and MEX5283332_1) or (MEX5282227_1 and MEX5283137_1 and MEX5283138_1 and MEX5283417_1) or (MEX5282227_1 and MEX5283330_1 and MEX5283331_1 and MEX5283332_1) | -
Choline transport via ABC system (periplasm) | ATP [cytosol] + Choline [periplasm] + H2O [cytosol] -> ADP [cytosol] + Choline [cytosol] + H+ [cytosol] + Phosphate [cytosol] | several | - | - | -
Choline transport via proton antiport (periplasm) | Choline [cytosol] + H+ [periplasm] -> Choline [periplasm] + H+ [cytosol] | several | - | MEX5281345_1 | -
Chromate transport via ABC system (periplasm) | ATP [cytosol] + Chromate [periplasm] + H2O [cytosol] -> ADP [cytosol] + Chromate [cytosol] + H+ [cytosol] + Phosphate [cytosol] | several | - | (MEX5282016_1 and MEX5282018_1) or (MEX5282016_1 and MEX5282017_1 and MEX5282018_1) | -
Chromate transport out via proton antiport (cytoplasm to periplasm) | Chromate [cytosol] + H+ [periplasm] -> Chromate [periplasm] + H+ [cytosol] | several | - | MEX5283248_1 | -
L-cysteine uptake via ABC system (periplasm) | ATP [cytosol] + L-Cysteine [periplasm] + H2O [cytosol] -> ADP [cytosol] + L-Cysteine [cytosol] + H+ [cytosol] + Phosphate [cytosol] | several | 3.6.3.21 | MEX5282114_1 | -
L-cysteine export via facilitated transport | L-Cysteine [cytosol] -> L-Cysteine [periplasm] | several | - | MEX5283622_1 | -
L-leucine transport via ABC system (periplasm) | ATP [cytosol] + H2O [cytosol] + L-Leucine [periplasm] -> ADP [cytosol] + H+ [cytosol] + L-Leucine [cytosol] + Phosphate [cytosol] | several | - | MEX5283194_1 | -
L-leucine transport out via proton antiport (periplasm) | H+ [periplasm] + L-Leucine [cytosol] -> H+ [cytosol] + L-Leucine [periplasm] | several | - | - | -
L-methionine transport via ABC system (periplasm) | ATP [cytosol] + H2O [cytosol] + L-Methionine [periplasm] -> ADP [cytosol] + H+ [cytosol] + L-Methionine [cytosol] + Phosphate [cytosol] | several | - | MEX5281108_1 or MEX5281866_1 | -
L-methionine tranport out via proton antiport (periplasm) | H+ [periplasm] + L-Methionine [cytosol] -> H+ [cytosol] + L-Methionine [periplasm] | several | - | - | -
Protoheme transport via ABC system  periplasm to cytosol | ATP [cytosol] + H2O [cytosol] + Protoheme [periplasm] -> ADP [cytosol] + H+ [cytosol] + Protoheme [cytosol] + Phosphate [cytosol] | several | - | MEX5281870_1 and MEX5283500_1 and MEX5283501_1 | -
Protoheme transport via ABC system (periplasm) | ATP [cytosol] + H2O [cytosol] + Protoheme [cytosol] -> ADP [cytosol] + H+ [cytosol] + Protoheme [periplasm] + Phosphate [cytosol] | several | 3.6.3.41 | MEX5280336_1 | -
Spermidine transport via ABC system (periplasm) | ATP [cytosol] + H2O [cytosol] + Spermidine [periplasm] -> ADP [cytosol] + H+ [cytosol] + Phosphate [cytosol] + Spermidine [cytosol] | several | 3.6.3.31 | MEX5280951_1 and MEX5283414_1 and MEX5283415_1 and MEX5283416_1 | -
Spermidine transport out via proton antiport (periplasm) | H+ [periplasm] + Spermidine [cytosol] -> H+ [cytosol] + Spermidine [periplasm] | several | - | - | -

Subsystem: Transport, Inner Membrane